One subsystem of EMBL GEMs Chitiniphilus shinanonensis DSM 23277, a genome-scale metabolic model of Chitiniphilus shinanonensis DSM 23277: 5 reactions and 5 genes.
The model file names no subsystems; reactions are grouped by the subsystem or pathway that their identifiers have in BiGG, VMH, KEGG or MetaCyc, so a group may be only a fragment of its pathway.

1. Acetoin dehydrogenase, EC 1.1.1.303
   NAD+ + R Acetoin → H+ + NADH + Diacetyl  (cytosol)
   Genes: WP_018747767.1

2. Acetoin dehydrogenase
   NADP+ + R Acetoin → H+ + NADPH + Diacetyl  (cytosol)
   Genes: WP_018747767.1

3. Butyrate kinase, EC 2.7.2.7
   ATP + Butyrate (n-C4:0) → ADP + Butanoyl phosphate  (cytosol)

4. Phosphate butyryltransferase, EC 2.3.1.19
   Butanoyl-CoA + Phosphate ⇌ CoA + Butanoyl phosphate  (cytosol)
   Genes: WP_018746286.1

5. HCO3 equilibration reaction, EC 4.2.1.1
   CO2 + H2O ⇌ H+ + Bicarbonate  (cytosol)
   Genes: WP_018747521.1 or WP_018747522.1 or WP_018749585.1 (can also be spontaneous)

Subsystem: Butanoate metabolism